Glycine cleavage in Rufibacter tibetensis 1351

Genome GCF_001310085.1 (Bacteroidota); 5 of 5 orthologous groups present.

- GcvP1, Glycine cleavage system protein P (pyridoxal-binding), N-terminal domain (COG0403; EC 1.4.4.2): DC20_RS09895 (WP_062543687.1, 972 aa)
- GcvP2, Glycine cleavage system protein P (pyridoxal-binding), C-terminal domain (COG1003; EC 1.4.4.2): DC20_RS09895 (WP_062543687.1, 972 aa)
- GcvT, Glycine cleavage system protein T (aminomethyltransferase) (COG0404; EC 2.1.2.10): DC20_RS03320 (WP_062542534.1, 364 aa)
- GcvH, Glycine cleavage system protein H (lipoate-binding) (COG0509): DC20_RS10535 (WP_062543794.1, 126 aa)
- Lpd, Dihydrolipoyl dehydrogenase (COG1249; EC 1.8.1.4): DC20_RS10015 (WP_062543709.1, 467 aa), DC20_RS13735 (WP_062544358.1, 464 aa), DC20_RS20895 (WP_062545631.1, 462 aa)
